superpathway of acetyl-CoA biosynthesis

Organism: Kalanchoe laxiflora
Source: KlaxifloraCyc enzyme list, placed on PMN pathways by enzyme name (computationally predicted pathway/genome database)

Steps:
[acetyl-CoA biosynthesis III (from citrate)]
1. citrate + coenzyme A + ATP => oxaloacetate + acetyl-CoA + phosphate + ADP (EC 2.3.3.8; ATP-CITRATE-PRO-S--LYASE-RXN)
   enzyme: ATP-citrate synthase, encoded by Kalax.0351s0040, Kalax.0485s0024, Kalax.0098s0005, Kalax.0613s0013, Kalax.0053s0019, Kalax.0391s0020, Kalax.0201s0044, Kalax.0267s0067, Kalax.0206s0004, Kalax.0078s0066, Kalax.0135s0050, Kalax.0996s0002
[pyruvate decarboxylation to acetyl CoA]
2. coenzyme A + a [pyruvate dehydrogenase E2 protein] N6-S-acetyldihydrolipoyl-L-lysine => acetyl-CoA + a [pyruvate dehydrogenase E2 protein] N6-dihydrolipoyl-L-lysine (EC 2.3.1.12; RXN0-1133)
   enzyme: lipoate acetyltransferase, encoded by Kalax.0752s0011, Kalax.1424s0004, Kalax.0128s0003, Kalax.0032s0156, Kalax.0105s0006, Kalax.0160s0020, Kalax.0258s0040, Kalax.0880s0010, Kalax.0039s0054, Kalax.0039s0132, Kalax.0009s0189, Kalax.0342s0020, Kalax.0398s0007, Kalax.0178s0021, Kalax.0439s0015, Kalax.0019s0060, Kalax.0011s0003, Kalax.0195s0059, Kalax.1236s0005
   follows step 4
3. a [pyruvate dehydrogenase E2 protein] N6-dihydrolipoyl-L-lysine + NAD+ => a [pyruvate dehydrogenase E2 protein] N6-lipoyl-L-lysine + NADH + H+ (EC 1.8.1.4; RXN0-1132)
   enzyme: dihydrolipoamide dehydrogenase, encoded by Kalax.0718s0003, Kalax.0053s0005, Kalax.0242s0035, Kalax.0391s0011, Kalax.0391s0027, Kalax.0353s0019, Kalax.0201s0035, Kalax.0242s0007, Kalax.0996s0011, Kalax.0400s0009, Kalax.1125s0004
4. pyruvate + a [pyruvate dehydrogenase E2 protein] N6-lipoyl-L-lysine + H+ => a [pyruvate dehydrogenase E2 protein] N6-S-acetyldihydrolipoyl-L-lysine + CO2 (EC 1.2.4.1; RXN0-1134)
   enzyme: pyruvate:[dihydrolipoyllysine-residue acetyltransferase]-lipoyllysine 2-oxidoreductase, encoded by Kalax.0650s0002, Kalax.0141s0071, Kalax.0553s0008, Kalax.0609s0005, Kalax.0296s0005, Kalax.0662s0013, Kalax.0869s0007, Kalax.0837s0006, Kalax.0630s0005, Kalax.0089s0038, Kalax.0031s0009, Kalax.0031s0010, Kalax.0855s0008, Kalax.0686s0004, Kalax.0066s0007, Kalax.0364s0002, Kalax.0055s0101, Kalax.0202s0019, Kalax.0349s0019

Genes (61): Kalax.0351s0040, Kalax.0485s0024, Kalax.0098s0005, Kalax.0613s0013, Kalax.0053s0019, Kalax.0391s0020, Kalax.0201s0044, Kalax.0267s0067, Kalax.0206s0004, Kalax.0078s0066, Kalax.0135s0050, Kalax.0996s0002, Kalax.0752s0011, Kalax.1424s0004, Kalax.0128s0003, Kalax.0032s0156, Kalax.0105s0006, Kalax.0160s0020, Kalax.0258s0040, Kalax.0880s0010, Kalax.0039s0054, Kalax.0039s0132, Kalax.0009s0189, Kalax.0342s0020, Kalax.0398s0007, Kalax.0178s0021, Kalax.0439s0015, Kalax.0019s0060, Kalax.0011s0003, Kalax.0195s0059, Kalax.1236s0005, Kalax.0718s0003, Kalax.0053s0005, Kalax.0242s0035, Kalax.0391s0011, Kalax.0391s0027, Kalax.0353s0019, Kalax.0201s0035, Kalax.0242s0007, Kalax.0996s0011, Kalax.0400s0009, Kalax.1125s0004, Kalax.0650s0002, Kalax.0141s0071, Kalax.0553s0008, Kalax.0609s0005, Kalax.0296s0005, Kalax.0662s0013, Kalax.0869s0007, Kalax.0837s0006, Kalax.0630s0005, Kalax.0089s0038, Kalax.0031s0009, Kalax.0031s0010, Kalax.0855s0008, Kalax.0686s0004, Kalax.0066s0007, Kalax.0364s0002, Kalax.0055s0101, Kalax.0202s0019, Kalax.0349s0019

Identifier: PWY-5173
Pathway class: Acetyl-CoA Biosynthesis
Sub-pathways: acetyl-CoA biosynthesis III (from citrate); pyruvate decarboxylation to acetyl CoA
Linked pathways: pyruvate -> Calvin-Benson-Bassham cycle -> glycolysis IV (plant cytosol)
Evidence in the reference record: curator inference

Summary (from the reference record of this pathway):
Acetyl-CoA is a central metabolite that plays important roles in many aspects of metabolism. In plant cells, there are at least four distinct acetyl-CoA pools in different subcellular compartments, the cytosol, the mitochondrion, the plastid, and the microbody. Each pool is used in the biosynthesis of distinct metabolites in the corresponding subcellular location. The cytosolic acetyl-CoAs are substrates for the synthesis of many secondary metabolites including flavonoids and terpenoids, and very long chain fatty acids which are themselves substrates for storage lipids and cuticle waxes. The mitochondrial acetyl-CoAs feed into the TCA cycle for the generation of energy and reducing power. The plastid acetyl-CoAs serve as precursors of de novo fatty acid biosynthesis. In the glyoxysome, acetyl-CoAs generated from the breakdown of storage lipids are converted to carbohydrates via the glyoxylate cycle and gluconeogenesis. Research advances in the recent years have addressed questions concerning where the individual acetyl-CoA pools are made from, especially for the mitochondrial, plastid and cytosolic pools. In the mitochondrion and plastid, acetyl-CoA is derived from pyruvate by pyruvate dehydrogenase complex composed of three enzyme activities, pyruvate dehydrogenase, dihydrolipoyl acetyltransferase, and dihydrolipoyl dehydrogenase. Pyruvate is generated from glycolysis in the cytosol which then enters the mitochondrion. In the plastid, pyruvate is generated from the Calvin cycle. Plants have two forms of pyruvate dehydrogenase complex, one in the plastid and the other in the mitochondrion. The two complexes differ in many aspects of enzyme characteristics and regulations. In the cytosol, acetyl-CoA is generated from citrate, which itself is derived from the TCA cycle and exported out of the mitochondrion. The conversion of citrate to acetyl-CoA is catalyzed by citrate-ATP lyase. This enzyme activity has only been detected in plants and vertebrates.
